TCA cycle in Bergeyella cardium HPQL

Genome GCF_009914665.1 (Bacteroidota); 10 of 16 orthologous groups present.

- GltA, Citrate synthase (COG0372; EC 2.3.3.16): DBX24_RS06410 (WP_160224343.1, 428 aa)
  oxaloacetate + acetyl-CoA + H2O = citrate + CoA + H(+)
- AcnA, Aconitase A (COG1048; EC 4.2.1.3): DBX24_RS02905 (WP_120488467.1, 756 aa)
  citrate = D-threo-isocitrate
- IcdM, Isocitrate dehydrogenase (COG2838; EC 1.1.1.42): DBX24_RS08590 (WP_160224597.1, 739 aa)
  D-threo-isocitrate + NADP(+) = 2-oxoglutarate + CO2 + NADPH
- SucA, 2-oxoglutarate dehydrogenase complex, dehydrogenase (E1) component (COG0567; EC 1.2.4.2): DBX24_RS01795 (WP_160223786.1, 923 aa)
  N(6)-[(R)-lipoyl]-L-lysyl-[protein] + 2-oxoglutarate + H(+) = N(6)-[(R)-S(8)-succinyldihydrolipoyl]-L-lysyl-[protein] + CO2
- SucD, Succinyl-CoA synthetase, alpha subunit (COG0074; EC 6.2.1.5): DBX24_RS07390 (WP_120489279.1, 290 aa)
  succinate + ATP + CoA = succinyl-CoA + ADP + phosphate
- SucC, Succinyl-CoA synthetase, beta subunit (COG0045; EC 6.2.1.5): DBX24_RS01585 (WP_120488666.1, 396 aa)
  succinate + ATP + CoA = succinyl-CoA + ADP + phosphate
- SdhA, Succinate dehydrogenase, flavoprotein subunit (COG1053; EC 1.3.5.1): DBX24_RS02830 (WP_120488481.1, 670 aa)
  a quinone + succinate = fumarate + a quinol
- SdhB/FrdB, Succinate dehydrogenase, Fe-S protein subunit (COG0479; EC 1.3.5.1): DBX24_RS02835 (WP_120488480.1, 253 aa)
  a quinone + succinate = fumarate + a quinol
- FumC, Fumarase hydratase, class II (COG0114; EC 4.2.1.2): DBX24_RS02920 (WP_120488464.1, 464 aa)
  (S)-malate = fumarate + H2O
- Mdh, Malate dehydrogenase (COG0039; EC 1.1.1.37): DBX24_RS01840 (WP_160223793.1, 308 aa)
  (S)-malate + NAD(+) = oxaloacetate + NADH + H(+)
Not found in this genome: AcnB (COG1049), Icd (COG0538), LeuB (COG0473), TtdA (COG1951), FumA (COG1838), AllD (COG2055)
